A pathway in Equus caballus.

Steps of the pathway:
- BMP6 -> HJV
- HJV drives transcription or translation of (HAMP, SMAD7, ID1) (promoted by HFE)
- HFE -| TMPRSS6
- TMPRSS6 -| HJV
- HFE -> HJV

Gene products (7): HFE, TMPRSS6, HJV, HAMP, BMP6, SMAD7, ID1

This is the pathway: Hfe effect on hepcidin production
Organism: Equus caballus. WikiPathways WP3924.
This pathway was inferred from Mus musculus pathway "Hfe effect on hepcidin production", WP3673 revision 87409, with a 88.0% conversion rate.
Classified as: regulatory pathway; iron homeostasis pathway

Hfe, the mouse equivalent of the human hemochromatosis gene, is known to promote expression of hepcidin, a gene product that inhibits iron absorption, but it is not fully clear how it does this, or at which point Hfe interacts with the cycle(Hfe could be acting on the interaction at points A,B, or C). Hfe, as well as Tmprss6, another gene product, are used in the regulation of systemic iron homeostasis. Evidence obtained from gene testing on mice seems to indicate that Hfe inhibits Tmprss6, which is known to be an inhibitor of Hjv, a gene product that augments BMP/SMAD signaling for the production of hepcidin. Alternatively, Hfe may promote Bmp/Smad signaling by HJV, or by promoting signaling at a point past where Tmprss6 inhibits HJV.

Diagram labels: Label
Notes on components:
- HAMP: Hepcidin. Inhibits iron absorbtion
References:
- Karin E. Finberg et al. (2011) Tmprss6 is a genetic modifier of the Hfe-hemochromatosis phenotype in mice NIH. PMID 21355094